A KEGG organism pathway
Organism: Ktedonosporobacter rubrisoli (Prokaryotes > Bacteria > Chloroflexota > Ktedonosporobacter)
Derived from the reference map by orthology, which does not show that the pathway is active here.

[Reactions]
  Chorismate <=> Isochorismate (R01717, EC 5.4.4.2). Catalysed by menaquinone-specific isochorismate synthase: EPA93_16180, EPA93_24675.
  Isochorismate => Salicylate. Isochorismate <=> Salicylate + Pyruvate (R06602, EC 4.2.99.21). Catalysed by isochorismate pyruvate lyase: EPA93_45595.

This pathway is Biosynthesis of siderophore group nonribosomal peptides - Ktedonosporobacter rubrisoli.
KEGG pathway kbs01053
Class: Metabolism > Metabolism of terpenoids and polyketides
